L-proline degradation into L-glutamate in Phocoena sinus

Class: Amino-acid degradation. Proteins placed by automatic annotation (unreviewed entries).

Sub-pathway: L-glutamate from L-proline
Step 2 of 2: L-glutamate gamma-semialdehyde dehydrogenase (EC 1.2.1.88). Genes: ALDH4A1 (A0A8C9AWA4)
  L-glutamate 5-semialdehyde + NAD(+) + H2O = L-glutamate + NADH + 2 H(+) [RHEA:30235]
